Porphyrin metabolism - Postia placenta
KEGG pathway ppl00860
Organism: Postia placenta (Eukaryotes > Fungi > Basidiomycetes > Agaricomycetes)
Derived from the reference map by orthology, which does not show that the pathway is active here.
Only part of this genome's gene assignments is listed here.
Class: Metabolism > Metabolism of cofactors and vitamins

Reactions
Precorrin 2 => Sirohydrochlorin. Precorrin 2 + NAD+ <=> Sirohydrochlorin + NADH + H+ (R03947, EC 1.3.1.76). Catalysed by precorrin-2 dehydrogenase / sirohydrochlorin ferrochelatase: POSPLDRAFT_25647, POSPLDRAFT_25648.
5-Aminolevulinate => Porphobilinogen. 2 5-Aminolevulinate <=> Porphobilinogen + 2 H2O (R00036, EC 4.2.1.24). Catalysed by porphobilinogen synthase: POSPLDRAFT_102726, POSPLDRAFT_98872.
Coproporphyrinogen III => Protoporphyrinogen IX. Coproporphyrinogen III + Oxygen <=> Protoporphyrinogen IX + 2 CO2 + 2 H2O (R03220, EC 1.3.3.3). Catalysed by coproporphyrinogen III oxidase: POSPLDRAFT_97689, POSPLDRAFT_98029.
Sirohydrochlorin => Siroheme. Siroheme + 2 H+ <=> Fe2+ + Sirohydrochlorin (R02864, EC 4.99.1.4). Catalysed by precorrin-2 dehydrogenase / sirohydrochlorin ferrochelatase: POSPLDRAFT_25647, POSPLDRAFT_25648.
Heme => Heme O. Heme + H2O + trans,trans-Farnesyl diphosphate <=> Heme O + Diphosphate (R07411, EC 2.5.1.141). Catalysed by heme o synthase: POSPLDRAFT_35007, POSPLDRAFT_88872.
